Organism: Zea mays B97
Source: MaizeGDB_E2P2_B97 E2P2 pathway table (computationally predicted pathway/genome database)

Steps:
1. UDP-α-D-glucose + dihydroconiferyl alcohol => H+ + dihydroconiferyl alcohol glucoside + UDP (EC 2.4.1)
   no enzyme is linked to this step in the database
2. UDP-α-D-glucose + sinapaldehyde => H+ + sinapaldehyde glucoside + UDP (EC 2.4.1)
   no enzyme is linked to this step in the database
3. UDP-α-D-glucose + coniferaldehyde => H+ + coniferaldehyde glucoside + UDP (EC 2.4.1)
   no enzyme is linked to this step in the database
4. UDP-α-D-glucose + sinapyl alcohol => H+ + syringin + UDP (EC 2.4.1.111)
   enzyme: coniferyl-alcohol glucosyltransferase, encoded by Zm00018ab059240, Zm00018ab164190, Zm00018ab255780, Zm00018ab370270, Zm00018ab419110

Genes (5): Zm00018ab059240, Zm00018ab164190, Zm00018ab255780, Zm00018ab370270, Zm00018ab419110

The pathway described above is: monolignol glucosides biosynthesis

Identifier: PWY-83
Pathway class: Lignin Biosynthesis; Metabolic Clusters
Evidence in the reference record: author statement, experimental
References: PMID 11042211, 10973093, 5593877, 4731963, 11430981, 10853, 6210530, 15907484, 11430982, 9211851

Summary (from the reference record of this pathway):
General background: In terms of both frequency and magnitude of plant biomass accumulation, the transfer of the glycosyl moiety is one of the most important biochemical reactions known. Two-thirds of the biosphere`s carbon existing as carbohydrates is due to this kind of reaction. Transfer of the glycosyl moiety from sugar nucleotides to a large number and molecular diversity of acceptors is catalyzed by glycosyltransferases. Glucosyltransferases as one subclass of glycosyltransferases are involved in the glucosylation of a broad variety of secondary plant metabolites, amongst them monolignols involved in the metabolic sequence of lignin biosynthesis. Modifying enzymes such as the multigene family of glucosyltransferases contribute to the plasticity of metabolism where corresponding products are either involved in a particular biosynthetic route or may act as gateways into different metabolic pathways [PMID 11042211] [PMID 10973093]. The presence and significance to lignification of glucosylated cinnamyl alcohols in the cambium of woody plants were emphasized several decades ago by Freudenberg [PMID 5593877]. Although glucosyltransferases in general may cover a broad substrate spectrum it has been demonstrated that certain glucosyltransferases exhibit a rather strict specificity towards their substrates [PMID 4731963] [PMID 11430981] [PMID 15907484]. About the pathway: The most prominent monolignol glucoside accumulating in a variety of plants is the 4-O-β-D-glucopyranoside of trans-coniferyl alcohol, i.e. coniferin (coniferin metabolism). The enzyme catalyzing the formation of coniferin has been purified from different plant sources [PMID 10853] and appears to be most active in developing xylem of gymnosperms [PMID 6210530] [PMID 11430981]. The UDPG:coniferyl alcohol glucosyltransferase (CAGT) also glucosylates sinapyl alcohol with high efficiency in pine cambium and cell cultures of Forsythia and Rosa spec. [PMID 10853]. In addition, coniferyl and sinapyl aldehydes have been converted with comparable catalytic efficiency [PMID 6210530] [PMID 11430981] [PMID 10853]. Recent investigation of the multigene family encoding enzymes conjugating lignin monomers in Arabidopsis thaliana [PMID 15907484] revealed a single gene expressing a CAGT highly specific for coniferyl and sinapyl aldehydes. The recombinant expressed enzyme significantly differs from the other members of this gene family with regard to substrate preference as they specifically encode enzymes for the glucosylation of the monolignol alcohols. These findings confirm the long assumed incorporation of aldehydic components into lignin because the phloroglucinol-HCl lignin specific dye reaction depends on the presence of aldehyde groups. Additionally, it has been demonstrated that dihydroconiferyl alcohol, a monomer isolated from developing xylem of Pinus contorta but usually not regarded as an important component of the lignin biosynthetic pathway had also been converted into the 4-O-β-D-glucopyranoside[PMID 11430981]. Moreover, the catalytic activity for the formation of dihydroconiferyl alcohol has been found in the microsomal fraction of developing pine xylem [PMID 11430982]. In addition, this rare monolignol has been determined as a major component in lignin of a mutant loblolly pine accounting for around 30% per unit [PMID 9211851] emphasizing the metabolic plasticity of monomeric components involved in lignin biosynthesis.
